Isoprenoid biosynthesis in Candidatus Nitrotoga arctica 6680

Genome GCF_918378365.1 (Betaproteobacteria); 9 of 18 orthologous groups present.

- GpsA, Glycerol-3-phosphate dehydrogenase (COG0240; EC 1.1.1.94): MKZ32_RS03530 (WP_239795999.1, 334 aa)
- LldD, Isopentenyl-diphosphate delta-isomerase (COG1304; EC 5.3.3.2): MKZ32_RS10035 (WP_275584323.1, 207 aa), MKZ32_RS15475 (WP_275584286.1, 172 aa)
- Dxr, 1-deoxy-D-xylulose 5-phosphate reductoisomerase (COG0743; EC 1.1.1.267): MKZ32_RS07215 (WP_239796654.1, 403 aa)
- IspA, Geranylgeranyl pyrophosphate synthase (COG0142; EC 2.5.1.10): MKZ32_RS06790 (WP_239796574.1, 322 aa), MKZ32_RS11775 (WP_239797445.1, 303 aa)
- IspD, 2-C-methyl-D-erythritol 4-phosphate cytidylyltransferase (COG1211; EC 2.7.7.60): MKZ32_RS04395 (WP_239796143.1, 226 aa)
- IspE, 4-diphosphocytidyl-2-C-methyl-D-erythritol 2-phosphate synthase (COG1947; EC 2.7.1.148): MKZ32_RS12790 (WP_239797619.1, 288 aa)
- IspF, 2-C-methyl-D-erythritol 2,4-cyclodiphosphate synthase (COG0245; EC 4.6.1.12): MKZ32_RS04400 (WP_239796144.1, 156 aa)
- IspG, 4-hydroxy-3-methylbut-2-enyl diphosphate synthase IspG/GcpE (COG0821; EC 1.17.7.1;EC 1.17.7.3): MKZ32_RS08035 (WP_239796801.1, 425 aa)
- IspH, 4-Hydroxy-3-methylbut-2-enyl diphosphate reductase IspH (COG0761; EC 1.17.7.4): MKZ32_RS07710 (WP_239796751.1, 306 aa)
Not found in this genome: GlpA (COG0578), DAK1 (COG2376), GldA (COG0371), PksG (COG3425), HMG1 (COG1257), ERG12 (COG1577), ERG8 (COG3890), MVD1 (COG3407), Idi (COG1443)
